# Monobactam biosynthesis - Aeromicrobium duanguangcaii
KEGG pathway adb00261
Organism: Aeromicrobium duanguangcaii (Prokaryotes > Bacteria > Actinomycetota > Aeromicrobium)
Derived from the reference map by orthology, which does not show that the pathway is active here.
Only part of this genome's gene assignments is listed here.
Class: Metabolism > Biosynthesis of other secondary metabolites

[Reactions]
- Sulfate => Adenylyl sulfate. ATP + Sulfate <=> Diphosphate + Adenylyl sulfate (R00529, EC 2.7.7.4). Catalysed by sulfate adenylyltransferase subunit 1: cysN (NP095_13100); sulfate adenylyltransferase subunit 2: cysD (NP095_13095); sulfate adenylyltransferase: cysC (NP095_13085).
- Pyruvate + L-Aspartate 4-semialdehyde => (2S,4S)-4-Hydroxy-2,3,4,5-tetrahydrodipicolinate. L-Aspartate 4-semialdehyde + Pyruvate <=> (2S,4S)-4-Hydroxy-2,3,4,5-tetrahydrodipicolinate + H2O (R10147, EC 4.3.3.7). Catalysed by 4-hydroxy-tetrahydrodipicolinate synthase: dapA (NP095_09520).
- (2S,4S)-4-Hydroxy-2,3,4,5-tetrahydrodipicolinate => 2,3,4,5-Tetrahydrodipicolinate. 2,3,4,5-Tetrahydrodipicolinate + NAD+ + H2O <=> (2S,4S)-4-Hydroxy-2,3,4,5-tetrahydrodipicolinate + NADH + H+ (R04198, EC 1.17.1.8). Catalysed by 4-hydroxy-tetrahydrodipicolinate reductase: dapB (NP095_09565).
- (2S,4S)-4-Hydroxy-2,3,4,5-tetrahydrodipicolinate => 2,3,4,5-Tetrahydrodipicolinate. 2,3,4,5-Tetrahydrodipicolinate + NADP+ + H2O <=> (2S,4S)-4-Hydroxy-2,3,4,5-tetrahydrodipicolinate + NADPH + H+ (R04199, EC 1.17.1.8). Catalysed by 4-hydroxy-tetrahydrodipicolinate reductase: dapB.
